Organism: Trochodendron aralioides
Source: MapMan bin assignment (PLAZA 5.0)

Genes assigned to this bin (2):
- TAR623G0631
- TAR633G0925

MapMan bin: Lipid metabolism > phytosterol biosynthesis > phytosterol C4-demethylation complex > methylsterol monooxygenase component SMO2
Identifier: 5.5.2.2
Parent bin: Lipid metabolism > phytosterol biosynthesis > phytosterol C4-demethylation complex
